Organism: Shewanella baltica OS155. Proteins placed by automatic annotation (unreviewed entries).

Sub-pathway: betaine aldehyde from choline (cytochrome c reductase route)
Step 1 of 1: choline dehydrogenase (EC 1.1.99.1). Genes: Sbal_1325 (A3D280)
  choline + A = betaine aldehyde + AH2 [RHEA:17433]

Not placed at a step:
Other members. Genes: betI (Sbal_1323, A3D278)

Pathway: betaine biosynthesis via choline pathway (amine and polyamine biosynthesis) in Shewanella baltica OS155.
